Organism: Neotabrizicola shimadae N10, genome GCF_019623905.1 (Alphaproteobacteria); 7 of 9 orthologous groups of one pathway present.

- SecA, Preprotein translocase subunit SecA (COG0653): JO391_RS18440 (WP_220661866.1, 915 aa)
- SecB, Preprotein translocase subunit SecB (COG1952): JO391_RS17095 (WP_220661641.1, 165 aa)
- SecE, Preprotein translocase subunit SecE (COG0690): JO391_RS01095 (WP_220662379.1, 67 aa)
- SecY, Preprotein translocase subunit SecY (COG0201): JO391_RS00925 (WP_220662347.1, 452 aa)
- Srp, Signal recognition particle GTPase Srp/Ffh (COG0541): JO391_RS10095 (WP_220660374.1, 501 aa)
- FtsY, Signal recognition particle GTPase FtsY (COG0552): JO391_RS08030 (WP_220663960.1, 336 aa)
- YidC, Membrane protein insertase Oxa1/YidC/SpoIIIJ (COG0706): JO391_RS01785 (WP_220662509.1, 630 aa)
Not found in this genome: SecG (COG1314), Oxa1 (COG1422)

Pathway or system: Sec pathway.
